Erh
Organism: Mus musculus (translated from human by orthology)
Identifier: P84089
Protein name: Enhancer of rudimentary homolog

Regulation collected from pathway and interaction resources:
1. Csnk2a1 (Casein kinase II subunit alpha) acts on Erh [HPRD, PhosphoPoint, PhosphoSite, iPTMnet; PMID 9074495]
2. Csnk2a2 (Casein kinase II subunit alpha') acts on Erh [HPRD, PhosphoPoint, PhosphoSite, iPTMnet; PMID 9074495]
3. Esr1 (Estrogen receptor) regulates transcription of Erh [HTRIdb; PMID 18414489]
4. Phosphorylation at Thr18 by Csnk2a1 [HPRD, KEA; PMID 9074495]; Csnk2a2 [HPRD, KEA; PMID 9074495]
5. Phosphorylation at Ser24 by Csnk2a1 [HPRD, KEA, PhosphoSite; PMID 9074495]; Csnk2a2 [HPRD, KEA, PhosphoSite; PMID 9074495]
6. Binding partners, no direction known: Chtop [HINT, HuRI, IntAct; PMID 33961781, 25416956, 30021884]; Cops6 [HPRD, SPIKE; PMID 16169070]; Ctdp1 [HPRD, SPIKE; PMID 15670829]; Hspa8 [HPRD, SPIKE; PMID 16169070]; Igsf21 [HPRD, SPIKE; PMID 16169070, 17145710]; Med31 [HPRD, SPIKE; PMID 16169070]; Setdb1 [HPRD, SPIKE; PMID 16169070]; Sh3gl2 [HPRD, SPIKE; PMID 16169070, 16713569]; Tasor2 [HINT, HuRI, IntAct; PMID 33961781, 21516116, 32296183]; Tle1 [HPRD, SPIKE; PMID 16169070]; Tp53 [HPRD, SPIKE; PMID 16169070, 16713569]; Unc119 [HPRD, SPIKE; PMID 16169070]